Riboflavin metabolism in unclassified Lachnospiraceae (metagenomic species pangenome msp_0812)
Subsystem of Gut microbiome atlas model msp_0812, a genome-scale metabolic model of unclassified Lachnospiraceae (metagenomic species pangenome msp_0812). It holds 4 reactions.
The model file names no subsystems; reactions are grouped by the subsystem or pathway that their identifiers have in BiGG, VMH, KEGG or MetaCyc, so a group may be only a fragment of its pathway.

reaction | equation | compartment | EC | gene rule | PMID
rxn05039: pyrimidine phosphatase | H2O + 5-Amino-6--5-phosphoribitylaminouracil → Phosphate + H+ + 4--1-D-Ribitylamino-5-aminouracil | cytosol | 3.1.3.- | - | -
rxn00122: ATP:FMN adenylyltransferase | ATP + FMN → PPi + FAD | cytosol | 2.7.7.2 | - | -
rxn00391: Riboflavin-5-phosphate phosphohydrolase (acid optimum) | H2O + FMN → Phosphate + H+ + Riboflavin | cytosol | 3.1.3.2 | - | -
rxn00392: ATP:riboflavin 5'-phosphotransferase | ATP + Riboflavin → ADP + FMN | cytosol | 2.7.1.26 | - | -